DTTP biosynthesis in Jannaschia aquimarina

Class: Pyrimidine metabolism. Proteins placed by automatic annotation (unreviewed entries).

Member: thymidylate synthase (FAD) (EC 2.1.1.148). Genes: thyX (jaqu_28560, A0A0D1CKW0)
  dUMP + (6R)-5,10-methylene-5,6,7,8-tetrahydrofolate + NADPH + H(+) = dTMP + (6S)-5,6,7,8-tetrahydrofolate + NADP(+) [RHEA:29043]
